Skic2
Organism: Mus musculus (translated from human by orthology)
Identifier: Q6NZR5
Protein name: Superkiller complex protein 2

Regulation collected from pathway and interaction resources:
- Binding partners, no direction known: Exosc10 [HPRD, SPIKE; PMID 15231747, 17145710]; Exosc4 [HPRD, SPIKE; PMID 15231747, 16189514]; Snrpb [HPRD, SPIKE; PMID 15231747, 17145710]; Wdr1 [HPRD, SPIKE; PMID 15231747, 16189514]